Organism: Cupriavidus agavae. Proteins placed by automatic annotation (unreviewed entries).

Sub-pathway: CO(2) and NH(3) from urea (urease route)
Step 1 of 1: urease (EC 3.5.1.5). Genes: ureB (EV147_1689, A0A4Q7SA47), ureA (EV147_1691, A0A4Q7SBF4), ureC (EV147_1688, A0A4V2FI60)
  urea + 2 H2O + H(+) = hydrogencarbonate + 2 NH4(+) [RHEA:20557]

Pathway: urea degradation (nitrogen metabolism) in Cupriavidus agavae.
